A KEGG organism pathway
Organism: Gymnodinialimonas sp. 57CJ19 (Prokaryotes > Bacteria > Alphaproteobacteria > Gymnodinialimonas)
Projected from a reference pathway through KEGG orthologs, so not all of it need apply to this organism.

Reaction sequence 1:
(1) GTP => (8S)-3',8-Cyclo-7,8-dihydroguanosine 5'-triphosphate. GTP + S-Adenosyl-L-methionine + Reduced acceptor <=> (8S)-3',8-Cyclo-7,8-dihydroguanosine 5'-triphosphate + 5'-Deoxyadenosine + L-Methionine + Acceptor (R09394, EC 4.1.99.22). Catalysed by GTP 3',8-cyclase: moaA (AADW23_17390).
(2) (8S)-3',8-Cyclo-7,8-dihydroguanosine 5'-triphosphate => Precursor Z. (8S)-3',8-Cyclo-7,8-dihydroguanosine 5'-triphosphate + H2O <=> Precursor Z + Diphosphate (R11372, EC 4.6.1.17). Catalysed by cyclic pyranopterin monophosphate synthase: moaC (AADW23_12060).
(3) Precursor Z => Molybdopterin. Precursor Z + 2 Thiocarboxy-[sulfur-carrier protein] <=> Molybdopterin + 2 Sulfur-carrier protein (R09395, EC 2.8.1.12). Catalysed by molybdopterin synthase catalytic subunit: AADW23_02025.
(4) Molybdopterin => Adenylated molybdopterin. ATP + Molybdopterin <=> Diphosphate + Adenylated molybdopterin (R09726, EC 2.7.7.75). Catalysed by molybdopterin adenylyltransferase: moaB (AADW23_01945).
(5) Adenylated molybdopterin => Molybdoenzyme molybdenum cofactor. Adenylated molybdopterin + Molybdate <=> Molybdoenzyme molybdenum cofactor + AMP + H2O (R09735, EC 2.10.1.1). Catalysed by molybdopterin molybdotransferase: glp (AADW23_12055).

Reaction sequence 2 (genes listed for only part of it):
(1) GTP => Formamidopyrimidine nucleoside triphosphate. GTP + H2O <=> Formamidopyrimidine nucleoside triphosphate (R00428, EC 3.5.4.16). Catalysed by GTP cyclohydrolase IB: folE2 (AADW23_11960).
(2) Formamidopyrimidine nucleoside triphosphate => 2,5-Diaminopyrimidine nucleoside triphosphate. Formamidopyrimidine nucleoside triphosphate + H2O <=> 2,5-Diaminopyrimidine nucleoside triphosphate + Formate (R05046, EC 3.5.4.16). Catalysed by GTP cyclohydrolase IB: folE2.
(3) 2,5-Diaminopyrimidine nucleoside triphosphate <=> 2,5-Diamino-6-(5'-triphosphoryl-3',4'-trihydroxy-2'-oxopentyl)-amino-4-oxopyrimidine (R05048, EC 3.5.4.16). Catalysed by GTP cyclohydrolase IB: folE2.
(4) 2,5-Diamino-6-(5'-triphosphoryl-3',4'-trihydroxy-2'-oxopentyl)-amino-4-oxopyrimidine => 7,8-Dihydroneopterin 3'-triphosphate. 7,8-Dihydroneopterin 3'-triphosphate + H2O <=> 2,5-Diamino-6-(5'-triphosphoryl-3',4'-trihydroxy-2'-oxopentyl)-amino-4-oxopyrimidine (R04639, EC 3.5.4.16). Catalysed by GTP cyclohydrolase IB: folE2.
(5) 7,8-Dihydroneopterin 3'-triphosphate => Dihydroneopterin phosphate. Reaction R04638. No gene is listed for this step.
(6) Dihydroneopterin phosphate => 7,8-Dihydroneopterin. Reaction R04621. No gene is listed for this step.
(7) 7,8-Dihydroneopterin => 6-(Hydroxymethyl)-7,8-dihydropterin. 7,8-Dihydroneopterin <=> Glycolaldehyde + 6-(Hydroxymethyl)-7,8-dihydropterin (R03504, EC 4.1.2.25). Catalysed by 7,8-dihydroneopterin aldolase/epimerase/oxygenase: AADW23_15740.
(8) 6-(Hydroxymethyl)-7,8-dihydropterin => 6-Hydroxymethyl-7,8-dihydropterin diphosphate. ATP + 6-(Hydroxymethyl)-7,8-dihydropterin <=> AMP + 6-Hydroxymethyl-7,8-dihydropterin diphosphate (R03503, EC 2.7.6.3). Catalysed by 2-amino-4-hydroxy-6-hydroxymethyldihydropteridine diphosphokinase: folK (AADW23_05245).
(9) From the product of step 7: 6-(Hydroxymethyl)-7,8-dihydropterin => Dihydropteroate. 6-(Hydroxymethyl)-7,8-dihydropterin + 4-Aminobenzoate <=> Dihydropteroate + H2O (R03066, EC 2.5.1.15). Catalysed by dihydropteroate synthase: folP (AADW23_15730).
(10) From the product of step 8: 6-Hydroxymethyl-7,8-dihydropterin diphosphate => Dihydropteroate. 6-Hydroxymethyl-7,8-dihydropterin diphosphate + 4-Aminobenzoate <=> Diphosphate + Dihydropteroate (R03067, EC 2.5.1.15). Catalysed by dihydropteroate synthase: folP.
(11) Dihydropteroate => Dihydrofolate. ATP + Dihydropteroate + L-Glutamate <=> ADP + Orthophosphate + Dihydrofolate (R02237, EC 6.3.2.12, 6.3.2.17). Catalysed by dihydrofolate synthase / folylpolyglutamate synthase: AADW23_03205.
(12) Dihydrofolate <=> Tetrahydrofolate. Reaction R00936 or R00939. No gene is listed for this step.

Further reactions:
  GTP => 2,5-Diamino-6-(5-phospho-D-ribosylamino)pyrimidin-4(3H)-one. GTP + 4 H2O <=> Formate + 2,5-Diamino-6-(5-phospho-D-ribosylamino)pyrimidin-4(3H)-one + 2 Orthophosphate (R00425, EC 3.5.4.25). Catalysed by GTP cyclohydrolase II: ribA (AADW23_04740); 3,4-dihydroxy 2-butanone 4-phosphate synthase / GTP cyclohydrolase II: ribB (AADW23_08500).
  7,8-Dihydroneopterin => 7,8-Dihydroxanthopterin. 7,8-Dihydroneopterin + Oxygen <=> 7,8-Dihydroxanthopterin + Formate + Glycolaldehyde (R11037, EC 1.13.11.81). Catalysed by 7,8-dihydroneopterin aldolase/epimerase/oxygenase: AADW23_15740.
  7,8-Dihydroneopterin <=> 7,8-Dihydromonapterin (R11073, EC 5.1.99.8). Catalysed by 7,8-dihydroneopterin aldolase/epimerase/oxygenase: AADW23_15740.
  Tetrahydrofolate <=> THF-L-glutamate. ATP + Tetrahydrofolate + L-Glutamate <=> ADP + Orthophosphate + THF-L-glutamate (R00942, EC 6.3.2.17). Catalysed by dihydrofolate synthase / folylpolyglutamate synthase: AADW23_03205.
  4a-Hydroxytetrahydrobiopterin => Dihydrobiopterin. 4a-Hydroxytetrahydrobiopterin <=> Dihydrobiopterin + H2O (R04734, EC 4.2.1.96). Catalysed by 4a-hydroxytetrahydrobiopterin dehydratase: AADW23_04875.
  Molybdoenzyme molybdenum cofactor => Guanylyl molybdenum cofactor. Molybdoenzyme molybdenum cofactor + GTP <=> Guanylyl molybdenum cofactor + Diphosphate (R11581, EC 2.7.7.77). Catalysed by molybdenum cofactor guanylyltransferase: mobA (AADW23_05000).
  THF-polyglutamate <=> THF-polyglutamate. ATP + THF-polyglutamate(n) + L-Glutamate <=> ADP + Orthophosphate + THF-polyglutamate(n+1) (R04241, EC 6.3.2.17). Catalysed by dihydrofolate synthase / folylpolyglutamate synthase: AADW23_03205.

Name of this pathway: Folate biosynthesis - Gymnodinialimonas sp. 57CJ19
KEGG pathway gyj00790
Class: Metabolism > Metabolism of cofactors and vitamins

Modules complete in this genome:
  Molybdenum cofactor biosynthesis, GTP => molybdenum cofactor (M00880)
